Nitrogen metabolism in Pseudonocardia autotrophica DSM 43083
Subsystem of EMBL GEMs Pseudonocardia autotrophica DSM 43083, a genome-scale metabolic model of Pseudonocardia autotrophica DSM 43083. It holds 10 reactions and 10 genes.
The model file names no subsystems; reactions are grouped by the subsystem or pathway that their identifiers have in BiGG, VMH, KEGG or MetaCyc, so a group may be only a fragment of its pathway.

reaction | equation | compartment | EC | gene rule | PMID
Allantoinase | Allantoin + H2O -> Allantoate + H+ | cytosol | 3.5.2.5 | WP_073577637.1 | -
Cyanate aminohydrolase | Cyanate + 3 H+ + Bicarbonate -> 2 CO2 + Ammonium | cytosol | 4.2.1.104 | WP_083659115.1 | -
GLYCL 2 | CO2 + 5,10-Methylenetetrahydrofolate + Nicotinamide adenine dinucleotide - reduced + Ammonium -> Glycine + Nicotinamide adenine dinucleotide + 5,6,7,8-Tetrahydrofolate | cytosol | 2.1.2.10 | WP_073576177.1 | -
Carboxylic acid dissociation | CO2 + H2O <-> Carbonic acid | cytosol | - | WP_073573905.1 or WP_083658862.1 | -
Nitric oxide dioxygenase | Nicotinamide adenine dinucleotide - reduced + 2 Nitric oxide + 2 O2 -> H+ + Nicotinamide adenine dinucleotide + 2 Nitrate | cytosol | 1.14.12.17 | WP_073574921.1 or WP_073578069.1 | -
Nitric oxide dioxygenase | Nicotinamide adenine dinucleotide phosphate - reduced + 2 Nitric oxide + 2 O2 -> H+ + Nicotinamide adenine dinucleotide phosphate + 2 Nitrate | cytosol | 1.14.12.17 | WP_073574921.1 or WP_073578069.1 | -
Nitrite Reductase (Ubiquinole-8, periplasm) | 3 Ubiquinol-8 [cytosol] + 2 H+ [periplasm] + Nitrite [periplasm] -> 3 Ubiquinone-8 [cytosol] + 2 H2O [periplasm] + Ammonium [periplasm] | several | - | - | -
Nitrite reductase (NADH) | 4 H+ + 3 Nicotinamide adenine dinucleotide - reduced + Nitrite -> H2O + 3 Nicotinamide adenine dinucleotide + Ammonium hydroxide | cytosol | - | WP_073578000.1 and WP_073578326.1 and WP_073578383.1 | -
Nitrite reductase (NADPH) | 4 H+ + 3 Nicotinamide adenine dinucleotide phosphate - reduced + Nitrite -> H2O + 3 Nicotinamide adenine dinucleotide phosphate + Ammonium hydroxide | cytosol | 1.7.1.4 | WP_073578000.1 and WP_073578326.1 and WP_073578383.1 | -
Ureidoglycolate hydrolase | 2 H+ + H2O + (-)-Ureidoglycolate -> CO2 + Glyoxylate + 2 Ammonium | cytosol | 3.5.3.19 | - | -